Organism: Lupinus albus
Source: MapMan bin assignment (PLAZA 5.0)

Genes assigned to this bin (5):
Lalb_Chr03g0036321, Lalb_Chr18g0048431, Lalb_Chr18g0048441, Lalb_Chr19g0129341, Lalb_Chr19g0129361

MapMan bin: Vesicle trafficking > Golgi-ER retrograde trafficking > Coat protein I (COPI) coatomer machinery > coat protein complex > subunit alpha
Identifier: 22.2.1.1.1
Parent bin: Vesicle trafficking > Golgi-ER retrograde trafficking > Coat protein I (COPI) coatomer machinery > coat protein complex
